Protein export - Mycobacterium lacus
KEGG pathway mlj03060
Organism: Mycobacterium lacus (Prokaryotes > Bacteria > Actinomycetota > Mycobacterium)
Genes are placed on KEGG's reference pathway by orthology. The organism may not use every step.
Only part of this genome's gene assignments is listed here.
Class: Genetic Information Processing > Folding, sorting and degradation

Genes
MLAC_21900: membrane protein [K01551; EC 7.3.2.7, 7.3.-.-]
secA1 (MLAC_04720): protein translocase subunit SecA 1 [K03070; EC 7.4.2.8]
secA2 (MLAC_17660): protein translocase subunit SecA 2 [K03070; EC 7.4.2.8]
secE (MLAC_35400): protein translocase subunit SecE [K03073]
secG (MLAC_13060): putative protein-export membrane protein SecG [K03075]
secY (MLAC_34230): protein translocase subunit SecY [K03076]
lepB (MLAC_28320): signal peptidase I [K03100; EC 3.4.21.89]
lspA (MLAC_14170): lipoprotein signal peptidase [K03101; EC 3.4.23.36]
ffh (MLAC_28490): signal recognition particle protein [K03106; EC 3.6.5.4]
ftsY (MLAC_28580): signal recognition particle receptor FtsY [K03110]
tatA (MLAC_20850): sec-independent protein translocase protein TatA [K03116]
tatB (MLAC_08530): sec-independent protein translocase protein TatB [K03117]
tatC (MLAC_20840): sec-independent protein translocase protein TatC [K03118]
MLAC_11550: hypothetical protein [K03210]
yidC (MLAC_42770): membrane protein insertase YidC [K03217]
